UDP-alpha-D-glucuronate biosynthesis in Hymenobacter psychrophilus

Class: Nucleotide-sugar biosynthesis. Proteins placed by automatic annotation (unreviewed entries).

Sub-pathway: UDP-alpha-D-glucuronate from UDP-alpha-D-glucose
Step 1 of 1: UDP-glucose 6-dehydrogenase (EC 1.1.1.22). Genes: SAMN04488069_11216 (A0A1H3M1U4)
  UDP-alpha-D-glucose + 2 NAD(+) + H2O = UDP-alpha-D-glucuronate + 2 NADH + 3 H(+) [RHEA:23596]
